Organism: Sporolactobacillus inulinus CASD. Proteins placed by automatic annotation (unreviewed entries).

Sub-pathway: D-fructose 6-phosphate from N-acetylneuraminate
Step 5 of 5: glucosamine-6-phosphate deaminase (EC 3.5.99.6). Genes: nagB (SINU_12060, A0A0U1QLQ4)
  alpha-D-glucosamine 6-phosphate + H2O = beta-D-fructose 6-phosphate + NH4(+) [RHEA:12172]

Pathway: N-acetylneuraminate degradation (amino-sugar metabolism) in Sporolactobacillus inulinus CASD.
